One subsystem of EMBL GEMs Hyalangium minutum DSM 14724, a genome-scale metabolic model of Hyalangium minutum DSM 14724: 8 reactions and 9 genes.
The model file names no subsystems; reactions are grouped by the subsystem or pathway that their identifiers have in BiGG, VMH, KEGG or MetaCyc, so a group may be only a fragment of its pathway.

- Allantoin + H2O → Allantoate + H+ in the cytosol. Allantoinase (EC 3.5.2.5), encoded by WP_044197239.1 or WP_044198380.1.
- CO2 + 5,10-Methylenetetrahydrofolate + NADH + Ammonium → Glycine + NAD+ + 5,6,7,8-Tetrahydrofolate in the cytosol. GLYCL 2 (EC 2.1.2.10), encoded by WP_044194904.1 or WP_044197755.1.
- CO2 + H2O ⇌ Carbonic acid in the cytosol. Carboxylic acid dissociation, encoded by WP_044184431.1 or WP_044184434.1.
- Ubiquinol-8 [cytosol] + Nitrate [periplasm] → Ubiquinone-8 [cytosol] + H2O [periplasm] + Nitrite [periplasm]. Nitrate reductase (Ubiquinol-8), no gene assigned.
- 3 Ubiquinol-8 [cytosol] + 2 H+ [periplasm] + Nitrite [periplasm] → 3 Ubiquinone-8 [cytosol] + 2 H2O [periplasm] + Ammonium [periplasm]. Nitrite Reductase (Ubiquinole-8, periplasm), no gene assigned.
- NADPH + 2 Nitric oxide + 2 O2 → H+ + NADP+ + 2 Nitrate in the cytosol. Nitric oxide dioxygenase (EC 1.14.12.17), encoded by WP_044182662.1.
- Menaquinol 8 [cytosol] + 2 Nitric oxide [periplasm] → Menaquinone 8 [cytosol] + H2O [periplasm] + Nitrous oxide [periplasm]. Nitric Oxide reductase (cytochrome b) periplasmic, encoded by WP_044181196.1.
- 2 H+ + H2O + (-)-Ureidoglycolate → CO2 + Glyoxylate + 2 Ammonium in the cytosol. Ureidoglycolate hydrolase (EC 3.5.3.19), encoded by WP_044198244.1.

Subsystem: Nitrogen metabolism